AGORA2 Erysipelotrichaceae bacterium 6 1 45: Starch and sucrose metabolism
Organism: Erysipelotrichaceae bacterium 6 1 45
12 reactions and 16 genes.

1. Amylomaltase (maltotriose) (AMALT1), EC 2.4.1.25
   Maltose + maltotriose -> D-glucose + Maltotetraose  (cytosol)
   Genes: HMPREF0981_RS19490

2. beta-glucosidase (methyl-alpha-D-glucoside) (MADGBG), EC 3.2.1.21
   H2O + alpha-Methyl-D-glucoside <-> D-glucose + methanol  (cytosol)
   Genes: HMPREF0981_RS01635 or HMPREF0981_RS14610 or HMPREF0981_RS22550 or HMPREF0981_RS02625 or HMPREF0981_RS13435 or HMPREF0981_RS06320 or HMPREF0981_RS18175 or HMPREF0981_RS06655 or HMPREF0981_RS13340

3. beta-glucosidase (MBDGBG), EC 3.2.1.21
   H2O + beta-Methylglucoside <-> D-glucose + methanol  (cytosol)
   Genes: HMPREF0981_RS02625 or HMPREF0981_RS13435 or HMPREF0981_RS01635 or HMPREF0981_RS14610 or HMPREF0981_RS22550 or HMPREF0981_RS18175 or HMPREF0981_RS06655 or HMPREF0981_RS13340 or HMPREF0981_RS06320

4. Amylomaltase (maltotetraose) (AMALT2), EC 2.4.1.25
   Maltose + Maltotetraose -> D-glucose + maltopentaose  (cytosol)
   Genes: HMPREF0981_RS19490

5. Amylomaltase (maltopentaose) (AMALT3), EC 2.4.1.25
   Maltose + maltopentaose -> D-glucose + Maltohexaose  (cytosol)
   Genes: HMPREF0981_RS19490

6. Amylomaltase (maltohexaose) (AMALT4), EC 2.4.1.25
   Maltose + Maltohexaose -> D-glucose + maltoheptaose  (cytosol)
   Genes: HMPREF0981_RS19490

7. 1,4-beta-D-Glucan glucohydrolase (BGLA), EC 3.2.1.21
   cellobiose + H2O -> 2 D-glucose  (cytosol)
   Genes: HMPREF0981_RS06320 or HMPREF0981_RS13340 or HMPREF0981_RS18175 or HMPREF0981_RS06655 or HMPREF0981_RS14610 or HMPREF0981_RS01635 or HMPREF0981_RS22550 or HMPREF0981_RS02625 or HMPREF0981_RS13435

8. beta-fructofuranosidase (FFSD), EC 3.2.1.26
   H2O + Sucrose 6-phosphate -> D-Fructose + D-Glucose 6-phosphate  (cytosol)
   Genes: HMPREF0981_RS18230

9. glycogen synthase (ADPGlc) (GLCS1), EC 2.4.1.21
   ADP alpha-D-glucoside(2-) -> ADP + Glycogen + H+  (cytosol)
   Genes: HMPREF0981_RS15445

10. glycogen phosphorylase (GLCP)
   Glycogen + phosphate -> D-Glucose 1-phosphate  (cytosol)
   Genes: HMPREF0981_RS03775 or HMPREF0981_RS19495

11. maltose-6-phosphate hydrolase (MALT6PH), EC 3.2.1.122
   H2O + Maltose 6-phosphate -> D-Glucose 6-phosphate + D-glucose  (cytosol)
   Genes: HMPREF0981_RS14245

12. trehalose-6-phosphate hydrolase (TRE6PH), EC 3.2.1.93
   H2O + alpha,alpha-Trehalose 6-phosphate -> D-Glucose 6-phosphate + D-glucose  (cytosol)
   Genes: HMPREF0981_RS13225